EMBL GEMs Thermodesulfobacterium hveragerdense DSM 12571, a genome-scale metabolic model of Thermodesulfobacterium hveragerdense DSM 12571: subsystems with one or two reactions
The model file names no subsystems; reactions are grouped by the subsystem or pathway that their identifiers have in BiGG, VMH, KEGG or MetaCyc, so a group may be only a fragment of its pathway.

Aminosugars metabolism
- N-Acetyl-D-glucosamine 6-phosphate ⇌ N-Acetyl-D-glucosamine 1-phosphate in the cytosol. Phosphoacetylglucosamine mutase (EC 5.4.2.3), no gene assigned.

Fatty Acid Degradation
- Crotonoyl-CoA + H+ + Nicotinamide adenine dinucleotide - reduced → Butanoyl-CoA + Nicotinamide adenine dinucleotide in the cytosol. Acyl-CoA dehydrogenase (butanoyl-CoA) (EC 1.3.99.2), encoded by WP_028840552.1.
- H+ + Trans-Hex-2-enoyl-CoA + Nicotinamide adenine dinucleotide - reduced → Hexanoyl-CoA (n-C6:0CoA) + Nicotinamide adenine dinucleotide in the cytosol. Acyl-CoA dehydrogenase (hexanoyl-CoA) (EC 1.3.1.44), encoded by WP_028840552.1.

Propanoate metabolism
- ATP + Coenzyme A + Propionate (n-C3:0) → AMP + Propanoyl-CoA + Diphosphate in the cytosol. Acetyl-CoA synthase (propionate) (EC 6.2.1.17), encoded by WP_028841635.1 or WP_028841876.1.

Nucleotides and nucleic acids
- ATP + Deoxycytidine → ADP + DCMP + H+ in the cytosol. Deoxycytidine kinase (EC 2.7.1.145, 2.7.1.213, 2.7.1.74), no gene assigned.
- ATP + 2-(Formamido)-N1-(5-phospho-D-ribosyl)acetamidine → ADP + 5-amino-1-(5-phospho-D-ribosyl)imidazole + H+ + Phosphate in the cytosol. Phosphoribosylaminoimidazole synthetase (EC 6.3.3.1), encoded by WP_028840610.1.

Nucleotides
- DAMP + DATP ⇌ 2 DADP in the cytosol. Adenylate kinase (d form), encoded by WP_028841361.1.
- ATP + H+ + Sulfate → Adenosine 5'-phosphosulfate + Diphosphate in the cytosol. Sulfate adenylyltransferase (EC 2.7.7.4), encoded by WP_028841679.1.

IMP Biosynthesis
- 5-amino-1-(5-phospho-D-ribosyl)imidazole + CO2 ⇌ 5-amino-1-(5-phospho-D-ribosyl)imidazole-4-carboxylate + H+ in the cytosol. Phosphoribosylaminoimidazole carboxylase (EC 4.1.1.21), no gene assigned.

Tryptophan metabolism
- H2O + Nicotinamide adenine dinucleotide + Indole 3 acetaldehyde → 2 H+ + Nicotinamide adenine dinucleotide - reduced + Indole 3 acetate in the cytosol. Aldehyde dehydrogenase (indole-3-acetaldehyde, NAD) (EC 1.2.1.3), no gene assigned.
- 2-Oxoglutarate + L-Tryptophan ⇌ L-Glutamate + Indolepyruvate in the cytosol. Tryptophan transaminase (EC 2.6.1.27), encoded by WP_028840821.1 or WP_028841846.1.

Ubiquinone Biosynthesis
- 2-Demethylmenaquinone 8 + S-Adenosyl-L-methionine + H+ → S-Adenosyl-L-homocysteine + Menaquinol 8 in the cytosol. S-adenosylmethione:2-demthylmenaquinone methyltransferase (menaquinone 8), encoded by WP_028841456.1.

beta-Alanine metabolism
- Beta-Alanine + Pyruvate ⇌ L-Alanine + Malonate semialdehyde in the cytosol. B alanine pyruvate aminotransferase (EC 2.6.1.18), no gene assigned.

Glycerolipid Synthesis
- H2O + CDP-Diacylglycerol Hp specific → CMP + 2 H+ + Phosphatidic acid Hp specific in the cytosol. CDAPPA HP (EC 3.6.1.26), no gene assigned.
- CTP + H+ + Phosphatidic acid Hp specific ⇌ Diphosphate + CDP-Diacylglycerol Hp specific in the cytosol. DASYN HP (EC 2.7.7.41), encoded by WP_051172897.1.

Aromatic Compound degradation
- P-Cresol [periplasm] ⇌ P-Cresol [extracellular space]. P-cresol transport vis diffusion (extra-organism to periplasm), no gene assigned.
- H2O + P-Cresol + 2 Periplasmic cytochromes c type oxidized → 2 H+ + 4-Hydroxy-benzyl alcohol + 2 Periplasmic cytochromes c type - reduced in the periplasm. P-cresol methylhydroxylase (membrane bound, enzyme), no gene assigned.

Pyrimidine metabolism
- DCMP + H+ + H2O ⇌ DUMP + Ammonium in the cytosol. DCMP deaminase (EC 3.5.4.12), encoded by WP_038041945.1.
- H+ + IDP + Phosphoenolpyruvate → ITP + Pyruvate in the cytosol. Pyruvate kinase(5) (EC 2.7.1.40), encoded by WP_028840719.1.

Folate biosynthesis
- Dihydroneopterin → Glycolaldehyde + 2 Amino 4 hydroxy 6 hydroxymethyl 7 8 dihydropteridine in the cytosol. Dihydroneopterin aldolase, no gene assigned.
- Chorismate + Ammonium → 4-amino-4-deoxychorismate + H2O in the cytosol. PABB (EC 2.6.1.85), encoded by WP_083960857.1.

Polyprenyl Metabolism
- Farnesyl diphosphate + 7 Isopentenyl diphosphate → 7 Diphosphate + All trans Decaprenyl diphosphate in the cytosol. Decaprenyl synthase (EC 2.5.1.91), encoded by WP_028840527.1.
- Isopentenyl diphosphate + All trans Decaprenyl diphosphate → Diphosphate + Undecaprenyl diphosphate in the cytosol. Undecaprenyl-diphosphate synthase, encoded by WP_028840527.1.

Methane metabolism
- Formate + Nicotinamide adenine dinucleotide → CO2 + Nicotinamide adenine dinucleotide - reduced in the cytosol. Formate dehydrogenase (EC 1.2.1.2), encoded by WP_028841052.1 and WP_028841325.1.

Wood Ljungadhl Pathway
- CO2 + H+ + Ferredoxin (reduced form 4:2) → Formate + Ferredoxin (oxidized form 4:2) in the cytosol. Formate Dehydrogenase(Ferredoxin dependent), encoded by WP_028841325.1.
- H+ + 5,10-Methylenetetrahydrofolate + 2 Nicotinamide adenine dinucleotide - reduced + Ferredoxin (oxidized form 4:2) ⇌ 5-Methyltetrahydrofolate + 2 Nicotinamide adenine dinucleotide + Ferredoxin (reduced form 4:2) in the cytosol. 5,10-methylenetetrahydrofolate reductase (Ferredoxin) Electron bifurcating, encoded by WP_028841615.1 and WP_083960837.1.

Phosphate and sulfur
- O2 + Flavin mononucleotide reduced + Isethionate → FMN + Glycolaldehyde + H+ + H2O + Sulfite in the cytosol. FMN dependent monooxygenase  isethionate, no gene assigned.

Iron uptake and metabolism
- 2 Flavodoxin semi oxidized + Nicotinamide adenine dinucleotide phosphate - reduced → 2 Flavodoxin reduced + H+ + Nicotinamide adenine dinucleotide phosphate in the cytosol. Flavodoxin reductase (NADPH), no gene assigned.

Membrane bioenergetics
- FMN + H+ + Nicotinamide adenine dinucleotide phosphate - reduced → Nicotinamide adenine dinucleotide phosphate + Flavin mononucleotide reduced in the cytosol. FMN reductase  NADPH dependent, encoded by WP_028841317.1.

Galactose metabolism
- H2O + Tryptophanyl-beta-D-glucuronide → D-Glucuronate + H+ + L-Tryptophan in the cytosol. Beta-glucuronidase (tryptophanyl), no gene assigned.
- L-Tryptophan + UDP-D-glucuronate ⇌ UDP + Tryptophanyl-beta-D-glucuronide in the cytosol. Glucuronosyltransferase (tryptophanyl), no gene assigned.

Glutamate metabolism
- ATP + L-Glutamate + Ammonium → ADP + L-Glutamine + H+ + Phosphate in the cytosol. Glutamine synthetase (EC 6.3.1.2), encoded by WP_028841005.1 or WP_028841658.1.

Glucan Metabolism
- 5 H2O + Beta-1,3/1,4-glucan (Barley, n=6, Glc beta1->3,4 Glc) → 6 D-Glucose in the cytosol. Glucan hydrolysis by beta-1,4- and beta-1,3 glucosidase, no gene assigned.

Glyoxylate Metabolism
- ATP + (R)-Glycerate → 3-Phospho-D-glycerate + ADP + H+ in the cytosol. Glycerate kinase (EC 2.7.1.31), no gene assigned.
- Glyoxylate + H+ + Nicotinamide adenine dinucleotide - reduced → Glycolate + Nicotinamide adenine dinucleotide in the cytosol. Glycolate dehydrogenase (NAD) (EC 1.1.1.79), encoded by WP_028840738.1.

Glyoxylate and dicarboxylate metabolism
- Glycolate + O2 → Glyoxylate + Hydrogen peroxide in the cytosol. Glycolate oxidase (EC 1.1.3.15), encoded by WP_028841903.1.

Nitrite metabolism
- 2 H+ + Nicotinamide adenine dinucleotide - reduced + Hydroxylamine → H2O + Nicotinamide adenine dinucleotide + Ammonium in the cytosol. Hydroxylamine reductase (EC 1.7.99.1), encoded by WP_028841739.1.

Butanoate metabolism
- CO2 + H2O ⇌ H+ + Bicarbonate in the cytosol. HCO3 equilibration reaction (EC 4.2.1.1), spontaneous (no gene).

Carbohydrates and related molecules
- ATP + 2-Inosose → ADP + Dihydroxyacetone phosphate + 2 H+ + Malonate semialdehyde in the cytosol. Inositol catabolic reactions  lumped, no gene assigned.
- 2-Methylcitrate ⇌ Methylisocitrate in the cytosol. Methyl cis aconitase, no gene assigned.

Channel-type facilitator
- Potassium [cytosol] + H+ [extracellular space] → H+ [cytosol] + Potassium [extracellular space]. Potassium transport out via proton antiport, encoded by WP_028841463.1 or WP_051173181.1.

Photosynthesis
- H+ + Nicotinamide adenine dinucleotide phosphate - reduced + 0.5 O2 → H2O + Nicotinamide adenine dinucleotide phosphate in the cytosol. Mehler reaction (EC 1.6.3.2), encoded by WP_028841264.1 or WP_051173091.1.

Inositol phosphate metabolism
- D-Glucose 6-phosphate → 1D-myo-Inositol 1-phosphate in the cytosol. Myo Inositol 1 phosphate synthase (EC 5.5.1.4), encoded by WP_028841882.1.

Biomass and maintenance functions
- ATP + H2O → ADP + H+ + Phosphate in the cytosol. Nucleoside-triphosphatase (ATP) (EC 3.6.4.9), encoded by WP_028840560.1 or WP_038041585.1.
- ATP + H2O → ADP + H+ + Phosphate in the cytosol. ATP maintenance requirement (EC 3.6.1.15, 3.6.1.3, 3.6.1.5), spontaneous (no gene).

Nitrate Reduction Pathway
- 5 H+ + Nitrite + 2 Ferredoxin (reduced form 4:2) → H2O + 2 Ferredoxin (oxidized form 4:2) + Hydroxylamine in the cytosol. Nitrite Reductase (hydroxylamine forming), no gene assigned.

Aromatic Acid Breakdown
- Phenylacetic acid [extracellular space] ⇌ Phenylacetic acid [periplasm]. Phenylacetic acid transport via outer membrane porin, no gene assigned.

TCA cycle
- ATP + Bicarbonate + Pyruvate → ADP + H+ + Oxaloacetate + Phosphate in the cytosol. Pyruvate carboxylase (EC 6.4.1.1), encoded by WP_028840974.1 or WP_028841201.1 or WP_028841516.1.

Alanine, aspartate and glutamate metabolism
- Pyruvate + L-Serine ⇌ L-Alanine + Hydroxypyruvate in the cytosol. Serine-pyruvate aminotransferase (EC 2.6.1.51), encoded by WP_028840846.1.

Lipopolysaccharide biosynthesis
- DTDP-L-rhamnose + Nicotinamide adenine dinucleotide phosphate ⇌ DTDP-4-dehydro-6-deoxy-L-mannose + H+ + Nicotinamide adenine dinucleotide phosphate - reduced in the cytosol. DTDP-4-dehydrorhamnose reductase (EC 1.1.1.133), encoded by WP_028841740.1.

Cofactor and Prosthetic Group Metabolism
- Hydrogen peroxide + Reduced thioredoxin → 2 H2O + Oxidized thioredoxin in the cytosol. Hydrogen peroxide reductase (thioredoxin) (EC 1.11.1.16), encoded by WP_028840649.1 and WP_028841129.1.

Glycine, serine, alanine, and threonine metabolism
- L-Threonine → Acetaldehyde + Glycine in the cytosol. Threonine aldolase (EC 4.1.2.5), encoded by WP_028841764.1.

Thiamine metabolism
- H2O + Thiamin → 4-Amino-5-hydroxymethyl-2-methylpyrimidine + 4-Methyl-5-(2-hydroxyethyl)-thiazole + H+ in the cytosol. Thiaminase (EC 3.5.99.2), no gene assigned.